Gibberellin signaling

Organism: Arachis ipaensis
Source: Plant Reactome R-AIP-5679411; GO: gibberellin mediated signaling pathway (GO:0010476)

Inferred computationally, by protein orthology, from the curated rice pathway; names of forms and residue numbers follow that pathway's proteins.

Part of: Hormone signaling, transport, and metabolism

Steps (the source gives no order; links and order are inferred where one step's product is used by another):

Step 1: GID1 binds GA4
Reaction: GA4 [cytosol] + Araip.6D3E7 [cytosol] → GA-GID1 complex [nucleoplasm]
Where:
  GA4 = gibberellin A4
  GA-GID1 complex = complex of GA4, Araip.6D3E7
Next: step 3, step 2

Step 2: Transport of GA-GID1 complex to nucleus
Reaction: GA-GID1 complex → GA-GID1 complex
Compartment: nucleoplasm
Next: step 3

Step 3: GA-GID1 complex binds SLR1/DELLA like
Reaction: GA-GID1 complex + Araip.KK7TK → GID1-GA-DELLA complex
Compartment: nucleoplasm
Where:
  GID1-GA-DELLA complex = complex of GA-GID1 complex, Araip.KK7TK

Step 4: GID1-GA-DELLA/SLR1/GID2 polyubiquitination and degradation
Reaction: GID1-GA-DELLA/SLR1/ GID2 [nucleoplasm] → polyubquitination and proteosomal degradation of DELLA/SLR1
Where:
  GID1-GA-DELLA/SLR1/ GID2 = complex of GID1-GA-DELLA complex, Ghost homologue of GID 2 (LOC_Os02g36974)

Step 5: IDD-like-regulated transcription
Reaction: IDD like → IDD induced transcription
Compartment: nucleoplasm
Activated by: Araip.KK7TK
Where:
  IDD like = any of Homologues of IDD like (LOC_Os01g09850), Homologues of IDD like (LOC_Os01g39110), Homologues of IDD like (LOC_Os08g36390)
  Homologues of IDD like (LOC_Os01g09850) = any of Araip.I2REN, Araip.T7RN5, Araip.6UE4Z
  Homologues of IDD like (LOC_Os01g39110) = any of Araip.P38YN, Araip.X1ZFJ, Araip.IS14J
  Homologues of IDD like (LOC_Os08g36390) = any of Araip.14NBL, Araip.HB8ML

Step 6: JAZ induced repression of Jasmonic acid responsive transcription
Reaction: Homologues of JAZ1 like (LOC_Os03g28940) [nucleoplasm] → JAZ induced repression of Jasmonic acid responsive transcription
Where:
  Homologues of JAZ1 like (LOC_Os03g28940) = any of Araip.HY2UT, Araip.5SR4K, Araip.27R9P, Araip.64KG6

Step 7: PIF-like-regulated transcription
Reaction: Araip.L4GEP → PIF regulated transcription
Compartment: nucleoplasm

Step 8: BZR/BES-regulated transcription
Reaction: BZR/BES → BZR regulated transcription
Compartment: nucleoplasm
Inhibitors (-): Araip.KK7TK
Where:
  BZR/BES = any of Homologues of BES like (LOC_Os07g39220), Araip.FB29M
  Homologues of BES like (LOC_Os07g39220) = any of Araip.C7RCE, Araip.3H9YN, Araip.U6ER1, Araip.2974Q, Araip.EZY92

Genes (21): Araip.14NBL, Araip.27R9P, Araip.2974Q, Araip.3H9YN, Araip.5SR4K, Araip.64KG6, Araip.6D3E7, Araip.6UE4Z, Araip.C7RCE, Araip.EZY92, Araip.FB29M, Araip.HB8ML, Araip.HY2UT, Araip.I2REN, Araip.IS14J, Araip.KK7TK, Araip.L4GEP, Araip.P38YN, Araip.T7RN5, Araip.U6ER1, Araip.X1ZFJ